Organism: Clostridium drakei. Proteins placed by automatic annotation (unreviewed entries).

Other members. Genes: B9W14_17305 (A0A2U8DTW0)

Pathway: Fe-Mo cofactor biosynthesis (cofactor biosynthesis) in Clostridium drakei.
